Pentose and glucuronate interconversions in unclassified Candidatus Gastranaerophilales (metagenomic species pangenome msp_1835)
Subsystem of Gut microbiome atlas model msp_1835, a genome-scale metabolic model of unclassified Candidatus Gastranaerophilales (metagenomic species pangenome msp_1835). It holds 4 reactions.
The model file names no subsystems; reactions are grouped by the subsystem or pathway that their identifiers have in BiGG, VMH, KEGG or MetaCyc, so a group may be only a fragment of its pathway.

1. UDPglucose:NAD+ oxidoreductase (rxn00211), EC 1.1.1.22
   H2O + 2 NAD + UDP-glucose -> 2 NADH + 3 H+ + UDPglucuronate  (cytosol)

2. Xylitol:NAD+ 2-oxidoreductase (D-xylulose-forming) (rxn01385), EC 1.1.1.9
   NADH + H+ + D-Lyxulose -> NAD + Xylitol  (cytosol)

3. D-arabinitol:NADP+ oxidoreductase (rxn04941), EC 1.1.1.287
   NADPH + H+ + D-Lyxulose -> NADP + D-Lyxitol  (cytosol)

4. D-arabinitol:NADP+ oxidoreductase (rxn04942), EC 1.1.1.287
   NADP + D-Lyxitol <-> NADPH + H+ + D-Ribulose  (cytosol)